Pyridoxine 5'-phosphate biosynthesis in Parazoarcus communis SWub3 = DSM 12120

Class: Cofactor biosynthesis. Proteins placed by automatic annotation (unreviewed entries).

Sub-pathway: pyridoxine 5'-phosphate from D-erythrose 4-phosphate
Step 3 of 5: phosphoserine transaminase (EC 2.6.1.52). Genes: serC (DNK49_10760, A0A323UVT2)
  O-phospho-L-serine + 2-oxoglutarate = 3-phosphooxypyruvate + L-glutamate [RHEA:14329]
  4-(phosphooxy)-L-threonine + 2-oxoglutarate = (R)-3-hydroxy-2-oxo-4-phosphooxybutanoate + L-glutamate [RHEA:16573]
Step 4 of 5: 4-hydroxythreonine-4-phosphate dehydrogenase (EC 1.1.1.262). Genes: pdxA (DNK49_09035, A0A323UWZ1)
  4-(phosphooxy)-L-threonine + NAD(+) = 3-amino-2-oxopropyl phosphate + CO2 + NADH [RHEA:32275]
Step 5 of 5: pyridoxine 5'-phosphate synthase (EC 2.6.99.2). Genes: pdxJ (DNK49_13725, A0A323UV41)
  3-amino-2-oxopropyl phosphate + 1-deoxy-D-xylulose 5-phosphate = pyridoxine 5'-phosphate + phosphate + 2 H2O + H(+) [RHEA:15265]
